# Glycosylphosphatidylinositol (GPI)-anchor biosynthesis - Echinococcus granulosus (hydatid tapeworm)
KEGG pathway egl00563
Organism: Echinococcus granulosus (hydatid tapeworm) (Eukaryotes > Animals > other Protostomes > Flatworms)
Projected from a reference pathway through KEGG orthologs, so not all of it need apply to this organism.
Only part of this genome's gene assignments is listed here.
Class: Metabolism > Glycan biosynthesis and metabolism

Cell surface proteins can be attached to the cell membrane via the glycolipid structure called glycosylphosphatidylinositol (GPI) anchor. Hundreds of GPI-anchored proteins have been identified in many eukaryotes ranging from protozoa and fungi to mammals. All protein-linked GPI anchors share a common core structure, characterized by the substructure Man (a1-4) GlcN (a1-6) myo-inositol-1P-lipid. Biosynthesis of GPI anchors proceeds in three stages: (i) preassembly of a GPI precursor in the ER membrane, (ii) attachment of the GPI to the C-terminus of a newly synthesized protein in the lumen of the ER, and (iii) lipid remodeling and/or carbohydrate side-chain modifications in the ER and the Golgi. Defects of GPI anchor biosynthesis gene result in a genetic disorder, paroxysmal nocturnal hemoglobinuria.

GPI-anchor remodeling (module M00983, partly present)
(1) C22970 => C22971. C22970 + H2O <=> C22971 + Hexadecanoic acid (R13398, EC 3.-.-.-). Catalysed by GPI inositol-deacylase: EGR_07376.
(2) C22971 => C22963. C22971 + H2O <=> C22963 + Ethanolamine phosphate (R13399, EC 3.1.-.-). Catalysed by ethanolamine phosphate phosphodiesterase: EGR_07357.
(3) C22963 => C22964. Reaction R13394.
(4) C22964 => C22965. Reaction R13396.

Further reactions
  1-Phosphatidyl-D-myo-inositol => (GlcNAc)1 (Ino-P)1. UDP-N-acetyl-D-glucosamine + 1-Phosphatidyl-D-myo-inositol <=> UDP + G00143 (R05916, EC 2.4.1.198). Catalysed by phosphatidylinositol N-acetylglucosaminyltransferase subunit A: EGR_07225, EGR_10768; phosphatidylinositol N-acetylglucosaminyltransferase subunit C: EGR_02940.
  (GlcNAc)1 (Ino-P)1 => (GlcN)1 (Ino-P)1. G00143 + H2O <=> G00144 + Acetate (R05917, EC 3.5.1.89). Catalysed by N-acetylglucosaminylphosphatidylinositol deacetylase: EGR_06091.
  (GlcN)1 (Ino-P)1 => (GlcN)1 (Ino(acyl)-P)1. G00144 + Palmitoyl-CoA <=> G00145 + CoA (R05918, EC 2.3.-.-). Catalysed by glucosaminylphosphatidylinositol acyltransferase: EGR_06221.
  (GlcN)1 (Ino(acyl)-P)1 => (GlcN)1 (Ino(acyl)-P)1 (Man)1. Dolichyl phosphate D-mannose + G00145 <=> Dolichyl phosphate + G00146 (R05919, EC 2.4.1.-). Catalysed by GPI mannosyltransferase 1 subunit M: EGR_01290.
  (GlcN)1 (Ino(acyl)-P)1 (Man)1 <=> (GlcN)1 (Ino(acyl)-P)1 (Man)2. G00146 + Dolichyl phosphate D-mannose <=> G13128 + Dolichyl phosphate (R12350, EC 2.4.1.-). Catalysed by GPI mannosyltransferase 2: EGR_02999.
  (GlcN)1 (Ino(acyl)-P)1 (Man)2 <=> (GlcN)1 (Ino(acyl)-P)1 (Man)2 (EtN)1 (P)1. G13128 + Phosphatidylethanolamine <=> G00148 + 1,2-Diacyl-sn-glycerol (R12351, EC 2.7.-.-). Catalysed by GPI ethanolamine phosphate transferase 1: EGR_09154.
  (GlcN)1 (Ino(acyl)-P)1 (Man)3 (EtN)1 (P)1 => (GlcN)1 (Ino(acyl)-P)1 (Man)3 (EtN)2 (P)2. Phosphatidylethanolamine + G00149 <=> 1,2-Diacyl-sn-glycerol + G13044 (R08107, EC 2.7.-.-). Catalysed by GPI ethanolamine phosphate transferase 3 subunit O: EGR_07029.
  (GlcN)1 (Ino(acyl)-P)1 (Man)3 (EtN)2 (P)2 => (GlcN)1 (Ino(acyl)-P)1 (Man)3 (EtN)3 (P)3. Phosphatidylethanolamine + G13044 <=> 1,2-Diacyl-sn-glycerol + G13152 (R12702, EC 2.7.-.-). Catalysed by ethanolamine phosphate transferase 2 subunit G: EGR_02305.
  Dolichyl phosphate D-mannose + (GlcN)1 (Ino(acyl)-P)1 (Man)3 (EtN)1 (P)1 => (GlcN)1 (Ino(acyl)-P)1 (Man)4 (EtN)1 (P)1. Dolichyl phosphate D-mannose + G00149 <=> Dolichyl phosphate + G00140 (R07129, EC 2.4.1.-). Catalysed by GPI mannosyltransferase 4: EGR_00436.
  (GlcN)1 (Ino(acyl)-P)1 (Man)4 (EtN)1 (P)1 + Phosphatidylethanolamine => (GlcN)1 (Ino(acyl)-P)1 (Man)4 (EtN)2 (P)2. Phosphatidylethanolamine + G00140 <=> 1,2-Diacyl-sn-glycerol + G00141 (R05923, EC 2.7.-.-). Catalysed by GPI ethanolamine phosphate transferase 3 subunit O: EGR_07029.
  (GlcN)1 (Ino(acyl)-P)1 (Man)4 (EtN)2 (P)2 + Phosphatidylethanolamine => (GlcN)1 (Ino(acyl)-P)1 (Man)4 (EtN)3 (P)3. Phosphatidylethanolamine + G00141 <=> 1,2-Diacyl-sn-glycerol + G00151 (R05924, EC 2.7.-.-). Catalysed by ethanolamine phosphate transferase 2 subunit G: EGR_02305.
  C22972 => Hexadecanoic acid + C22966. C22972 + H2O <=> C22966 + Hexadecanoic acid (R12687, EC 3.-.-.-). Catalysed by GPI inositol-deacylase: EGR_07376.

Other genes on the map
  EGR_08920: GPI-anchor transamidase subunit GAA1 [K05289]
  EGR_01700: GPI-anchor transamidase subunit K [K05290]
  EGR_05278: GPI-anchor transamidase subunit T [K05292]
